GMP biosynthesis via salvage pathway in Streptococcus cuniculi

Class: Purine metabolism. Proteins placed by automatic annotation (unreviewed entries).

Sub-pathway: GMP from guanine
Step 1 of 1: hypoxanthine phosphoribosyltransferase (EC 2.4.2.8). Genes: BU202_07020 (A0A1Q8E6H8)
  GMP + diphosphate = guanine + 5-phospho-alpha-D-ribose 1-diphosphate [RHEA:25424]
  IMP + diphosphate = hypoxanthine + 5-phospho-alpha-D-ribose 1-diphosphate [RHEA:17973]
